Organism: Triticum dicoccoides
Source: MapMan bin assignment (PLAZA 5.0)

Genes assigned to this bin (1):
- LOC119311368 (histone-binding protein MSI1-like)

MapMan bin: Chromatin organisation > nucleosome remodeling > ISWI chromatin remodeling complexes > ISWI-CDM complex > component MSI3
Identifier: 12.4.2.2.2
Parent bin: Chromatin organisation > nucleosome remodeling > ISWI chromatin remodeling complexes > ISWI-CDM complex
